# Redox homeostasis > enzymatic reactive oxygen scavenging > superoxide dismutase activities > manganese superoxide dismutase (MSD)

Organism: Micromonas commoda
Source: MapMan bin assignment (PLAZA 5.0)

Genes assigned to this bin (1):
- MCO14G582

Identifier: 10.2.1.2
Parent bin: Redox homeostasis > enzymatic reactive oxygen scavenging > superoxide dismutase activities
